Organism: Phocaeicola dorei CL02T12C06. Proteins placed by automatic annotation (unreviewed entries).

Sub-pathway: L-serine from 3-phospho-D-glycerate
Step 2 of 3: phosphoserine transaminase (EC 2.6.1.52). Genes: serC (HMPREF1064_03291, I8W0J8)
  O-phospho-L-serine + 2-oxoglutarate = 3-phosphooxypyruvate + L-glutamate [RHEA:14329]
  4-(phosphooxy)-L-threonine + 2-oxoglutarate = (R)-3-hydroxy-2-oxo-4-phosphooxybutanoate + L-glutamate [RHEA:16573]
Step 3 of 3: phosphoserine phosphatase (EC 3.1.3.3). Genes: HMPREF1064_03213 (I9QPK9)
  O-phospho-L-serine + H2O = L-serine + phosphate [RHEA:21208]
  O-phospho-D-serine + H2O = D-serine + phosphate [RHEA:24873]

Pathway: L-serine biosynthesis (amino-acid biosynthesis) in Phocaeicola dorei CL02T12C06.
